Histidine metabolism in Calothrix sp. PCC 7507
Subsystem of KBase model GCF_000316575.1, a genome-scale metabolic model of Calothrix sp. PCC 7507. It holds 11 reactions and 14 genes.
The model file names no subsystems; reactions are grouped by the subsystem or pathway that their identifiers have in BiGG, VMH, KEGG or MetaCyc, so a group may be only a fragment of its pathway.

reaction | equation | compartment | EC | gene rule | PMID
5-Amino-2-oxopentanoate:2-oxoglutarate aminotransferase | 2-Oxoglutarate + L-histidinol-phosphate <-> L-Glutamate + imidazole acetol-phosphate | cytosol | 2.6.1.9 | CAL7507_RS23280 and CAL7507_RS02620 | -
1-(5-phospho-D-ribosyl)-ATP:diphosphate phospho-alpha-D-ribosyl-transferase | ATP + PRPP -> PPi + H+ + Phosphoribosyl-ATP | cytosol | 2.4.2.17 | CAL7507_RS02610 or CAL7507_RS24015 | -
Phosphoribosyl-ATP pyrophosphohydrolase | H2O + Phosphoribosyl-ATP -> PPi + 2 H+ + Phosphoribosyl-AMP | cytosol | 3.6.1.31 | CAL7507_RS21485 | -
1-(5-phospho-D-ribosyl)-AMP 1,6-hydrolase | H2O + Phosphoribosyl-AMP <-> phosphoribosylformiminoaicar-phosphate | cytosol | 3.5.4.19 | CAL7507_RS21485 | -
N-(5'-Phospho-D-ribosylformimino)-5-amino-1- (5''-phospho-D-ribosyl)-4-imidazolecarboxamide ketol-isomerase | H+ + phosphoribosylformiminoaicar-phosphate <-> phosphoribulosylformimino-AICAR-phosphate | cytosol | 5.3.1.16 | CAL7507_RS07970 | -
Imidazole-glycerol-3-phosphate synthase | L-Glutamine + phosphoribulosylformimino-AICAR-phosphate -> L-Glutamate + 2 H+ + D-erythro-imidazol-glycerol-phosphate + AICAR | cytosol | 2.4.2.-, 4.1.3.-, 4.3.2.10 | CAL7507_RS19940 and CAL7507_RS12790 | -
D-erythro-1-(Imidazol-4-yl)glycerol 3-phosphate hydro-lyase | D-erythro-imidazol-glycerol-phosphate -> H2O + imidazole acetol-phosphate | cytosol | 4.2.1.19 | CAL7507_RS12635 | -
L-Histidinol-phosphate phosphohydrolase | H2O + L-histidinol-phosphate -> Phosphate + L-Histidinol | cytosol | 3.1.3.15 | CAL7507_RS25560 | -
L-Histidinol:NAD+ oxidoreductase | NAD + L-Histidinol <-> NADH + H+ + L-Histidinal | cytosol | 1.1.1.23 | CAL7507_RS14995 and CAL7507_RS21490 | -
L-Histidinal:NAD+ oxidoreductase | H2O + NAD + L-Histidinal -> NADH + 2 H+ + L-Histidine | cytosol | 1.1.1.23 | CAL7507_RS14995 and CAL7507_RS21490 | -
Imidazole acetaldehyde:NAD+ oxidoreductase | H2O + NAD + Imidazole acetaldehyde -> NADH + 2 H+ + 4-Imidazoleacetate | cytosol | 1.2.1.3 | CAL7507_RS23495 and CAL7507_RS20510 | -